# Homologous recombination - Actinobacillus porcitonsillarum
KEGG pathway apor03440
Organism: Actinobacillus porcitonsillarum (Prokaryotes > Bacteria > other Gammaproteobacteria > Actinobacillus)
Genes are placed on KEGG's reference pathway by orthology. The organism may not use every step.
Class: Genetic Information Processing > Replication and repair

Genes
* recJ (DDU33_07325): single-stranded-DNA-specific exonuclease RecJ [K07462; EC 3.1.-.-]
* DDU33_09545: single-stranded DNA-binding protein [K03111]
* DDU33_04790: DNA replication/repair protein RecF [K03629]
* DDU33_07490: DNA repair protein RecO [K03584]
* DDU33_00545: recombination protein RecR [K06187]
* recA (DDU33_00165): recombinase RecA [K03553]
* DDU33_09775: DNA polymerase I [K02335; EC 2.7.7.7]
* DDU33_06160: Holliday junction branch migration protein RuvA [K03550]
* DDU33_06155: Holliday junction branch migration DNA helicase RuvB [K03551; EC 5.6.2.4]
* DDU33_04855: crossover junction endodeoxyribonuclease RuvC [K01159; EC 3.1.21.10]
* DDU33_02185: ATP-dependent DNA helicase RecG [K03655; EC 5.6.2.4]
* recB (DDU33_06980): exodeoxyribonuclease V subunit beta [K03582; EC 3.1.11.5]
* recC (DDU33_04120): exodeoxyribonuclease V subunit gamma [K03583; EC 3.1.11.5]
* recD (DDU33_10390): exodeoxyribonuclease V subunit alpha [K03581; EC 3.1.11.5]
* DDU33_06310: DNA polymerase III subunit alpha [K02337; EC 2.7.7.7]
* DDU33_04795: DNA polymerase III subunit beta [K02338; EC 2.7.7.7]
* DDU33_06885: DNA polymerase III subunit gamma/tau [K02343; EC 2.7.7.7]
* DDU33_09675: DNA polymerase III subunit delta [K02340; EC 2.7.7.7]
* holB (DDU33_02000): DNA polymerase III subunit delta' [K02341; EC 2.7.7.7]
* DDU33_00155: DNA polymerase III subunit epsilon [K02342; EC 2.7.7.7]
* DDU33_01700: DNA polymerase III subunit chi [K02339; EC 2.7.7.7]
* DDU33_05245: DNA polymerase III subunit psi [K02344; EC 2.7.7.7]
* DDU33_05855: primosomal protein N' [K04066; EC 5.6.2.4]
* DDU33_00565: primosomal replication protein N [K02686]
